Non-homologous end-joining - Dendrobates tinctorius (dyeing poison frog)
KEGG pathway dtc03450
Organism: Dendrobates tinctorius (dyeing poison frog) (Eukaryotes > Animals > Amphibians > Anura)
Projected from a reference pathway through KEGG orthologs, so not all of it need apply to this organism.
Class: Genetic Information Processing > Replication and repair

Genes
* DNTT (141049778): DNA nucleotidylexotransferase [K00977; EC 2.7.7.31]
* POLL (141059695): DNA polymerase lambda [K03512; EC 2.7.7.7, 4.2.99.-]
* 141070543: DNA polymerase mu [K03513; EC 2.7.7.7]
* FEN1 (141088078): flap endonuclease-1 [K04799; EC 3.1.-.-]
* LIG4 (141060534): DNA ligase 4 [K10777; EC 6.5.1.1]
* MRE11 (141096407): double-strand break repair protein MRE11 [K10865]
* RAD50 (141084636): DNA repair protein RAD50 [K10866; EC 3.6.-.-]
* XRCC6 (141098675): ATP-dependent DNA helicase 2 subunit 1 [K10884]
* XRCC5 (141049176): ATP-dependent DNA helicase 2 subunit 2 [K10885]
* XRCC4 (141096189): DNA-repair protein XRCC4 [K10886]
* DCLRE1C (141054115): DNA cross-link repair 1C protein [K10887; EC 3.1.-.-]
* NHEJ1 (141049223): non-homologous end-joining factor 1 [K10980]
